A KEGG organism pathway
Organism: Actinoalloteichus fjordicus (Prokaryotes > Bacteria > Actinomycetota > Actinoalloteichus)
Genes are placed on KEGG's reference pathway by orthology. The organism may not use every step.

## Reactions
  Propenoyl-CoA <=> 3-Hydroxypropionyl-CoA. 3-Hydroxypropionyl-CoA <=> Propenoyl-CoA + H2O (R03045, EC 4.2.1.17). Catalysed by enoyl-CoA hydratase: UA74_06365.
  beta-Alanine <=> 3-Oxopropanoate. beta-Alanine + 2-Oxoglutarate <=> 3-Oxopropanoate + L-Glutamate (R00908, EC 2.6.1.19). Catalysed by 4-aminobutyrate aminotransferase: UA74_11645.
  beta-Alanine => Pantothenate. ATP + (R)-Pantoate + beta-Alanine <=> AMP + Diphosphate + Pantothenate (R02473, EC 6.3.2.1). Catalysed by pantoate--beta-alanine ligase: UA74_01595.
  L-Aspartate => beta-Alanine. L-Aspartate <=> beta-Alanine + CO2 (R00489, EC 4.1.1.11, 4.1.1.15). Catalysed by aspartate 1-decarboxylase: UA74_01600; glutamate decarboxylase: UA74_14300.
  3-Ureidopropionate <=> beta-Alanine. 3-Ureidopropionate + H2O <=> beta-Alanine + CO2 + Ammonia (R00905, EC 3.5.1.6). Catalysed by beta-ureidopropionase / N-carbamoyl-L-amino-acid hydrolase: UA74_24015, UA74_26310.
  3-Aminopropanal => beta-Alanine. 3-Aminopropanal + NAD+ + H2O <=> beta-Alanine + NADH + H+ (R00904, EC 1.2.1.3). Catalysed by aldehyde dehydrogenase (NAD+): UA74_07955, UA74_13565, UA74_14380, UA74_27400.
  4-Aminobutyraldehyde => 4-Aminobutanoate. 4-Aminobutyraldehyde + NAD+ + H2O <=> 4-Aminobutanoate + NADH + H+ (R02549, EC 1.2.1.3). Catalysed by aldehyde dehydrogenase (NAD+): UA74_07955, UA74_13565, UA74_14380, UA74_27400.

Name of this pathway: beta-Alanine metabolism - Actinoalloteichus fjordicus
KEGG pathway acad00410
Class: Metabolism > Metabolism of other amino acids
